# Cell wall organisation > cutin and suberin > cuticular lipid formation > alkane-forming pathway > CER1-CER3 alkane-forming complex

Organism: Beta vulgaris
Source: MapMan bin assignment (PLAZA 5.0)

Cell wall organisation > cutin and suberin > cuticular lipid formation > alkane-forming pathway > CER1-CER3 alkane-forming complex > aldehyde decarbonylase component CER1 (1):
EL10Ac1g00703

Cell wall organisation > cutin and suberin > cuticular lipid formation > alkane-forming pathway > CER1-CER3 alkane-forming complex > aldehyde-generating component CER3 (1):
EL10Ac8g18872

Cell wall organisation > cutin and suberin > cuticular lipid formation > alkane-forming pathway > CER1-CER3 alkane-forming complex > electron supply module (7):
EL10Ac5g11675, EL10Ac4g08779, EL10Ac7g17839, EL10Ac1g00216, EL10Ac3g05215, EL10Ac6g15020, EL10Ac7g16234

Identifier: 21.9.1.7.1
Parent bin: Cell wall organisation > cutin and suberin > cuticular lipid formation > alkane-forming pathway
Child terms with annotated genes: Cell wall organisation > cutin and suberin > cuticular lipid formation > alkane-forming pathway > CER1-CER3 alkane-forming complex > aldehyde decarbonylase component CER1 (1); Cell wall organisation > cutin and suberin > cuticular lipid formation > alkane-forming pathway > CER1-CER3 alkane-forming complex > aldehyde-generating component CER3 (1); Cell wall organisation > cutin and suberin > cuticular lipid formation > alkane-forming pathway > CER1-CER3 alkane-forming complex > electron supply module (7)
